CMP-3-deoxy-D-manno-octulosonate biosynthesis in Echinicola strongylocentroti

Class: Nucleotide-sugar biosynthesis. Proteins placed by automatic annotation (unreviewed entries).

Sub-pathway: CMP-3-deoxy-D-manno-octulosonate from 3-deoxy-D-manno-octulosonate and CTP
Step 1 of 1: 3-deoxy-manno-octulosonate cytidylyltransferase (EC 2.7.7.38). Genes: kdsB (DN752_22060, A0A2Z4INY4)
  3-deoxy-alpha-D-manno-oct-2-ulosonate + CTP = CMP-3-deoxy-beta-D-manno-octulosonate + diphosphate [RHEA:23448]
